Pyruvate fermentation to lactate in Sediminihabitans luteus

Class: Fermentation. Proteins placed by automatic annotation (unreviewed entries).

Sub-pathway: (S)-lactate from pyruvate
Step 1 of 1: L-lactate dehydrogenase (EC 1.1.1.27). Genes: ldh (CLV28_2865, A0A2M9CCJ5)
  (S)-lactate + NAD(+) = pyruvate + NADH + H(+) [RHEA:23444]
